# Th17 cell differentiation - Eulemur rufifrons (Bennett's brown lemur)
KEGG pathway eruf04659
Organism: Eulemur rufifrons (Bennett's brown lemur) (Eukaryotes > Animals > Mammals > Primates)
The steps and any description are KEGG's general ones. This genome's genes are matched to them by orthology.
Only part of this genome's gene assignments is listed here.
Class: Organismal Systems > Immune system

Interleukin (IL)-17-producing helper T (Th17) cells serve as a subset of CD4+ T cells involved in epithelial cell- and neutrophil mediated immune responses against extracellular microbes and in the pathogenesis of autoimmune diseases. In vivo, Th17 differentiation requires antigen presentation and co-stimulation, and activation of antigen presenting-cells (APCs) to produce TGF-beta, IL-6, IL-1, IL-23 and IL-21. This initial activation results in the activation and up-regulation of STAT3, ROR(gamma)t and other transcriptional factors in CD4+ T cells, which bind to the promoter regions of the IL-17, IL-21 and IL-22 genes and induce IL-17, IL-21 and IL-22. In contrast, the differentiation of Th17 cells and their IL-17 expression are negatively regulated by IL-2, Th2 cytokine IL-4, IL-27 and Th1 cytokine IFN-gamma through STAT5, STAT6 and STAT1 activation, respectively. Retinoid acid and the combination of IL-2 and TGF-beta upregulate Foxp3, which also downregulates cytokines like IL-17 and IL-21. The inhibition of Th17 differentiation may serve as a protective strategy to 'fine-tune' the expression IL-17 so it does not cause excessive inflammation. Thus, balanced differentiation of Th cells is crucial for immunity and host protection.

## Interactions and regulation (reference wiring, genes placed by orthology)
* IL1B activates IL1R1/IL1RAP.
* IL1R1/IL1RAP indirectly activates MAPK13 group (MAPK13, MAPK14, MAPK11, MAPK12) and MTOR.
* MTOR indirectly induces expression of IRF4/138401171 [IRF4], RORC and RORA.
* MAPK13 group indirectly induces expression of IRF4/138401171 [IRF4], RORC and RORA.
* TGFB1 activates TGFBR1/TGFBR2.
* TGFBR1/TGFBR2 activates SMAD2/SMAD3/SMAD4.
* SMAD2/SMAD3/SMAD4 induces expression of RORC, RORA and IL23R.
* IL21 activates the complex of JAK1/JAK3 + IL21R.
* IL6 activates the complex of JAK1/JAK2 + IL6R/IL6ST.
* IL23A activates the complex of JAK2 + TYK2 + IL23R.
* IL21R activates STAT3.
* STAT3 induces expression of RORC, RORA, HIF1A, IL23R, IL17A, IL17F, IL21 and IL22.
* IL6R/IL6ST activates STAT3.
* IL23R activates STAT3.
* CD4 binds LCK.
* Calcium cation activates PPP3CB group (PPP3CB, PPP3CC, PPP3CA, PPP3R2, PPP3R1).
* PPP3CB group activates NFATC2/NFATC1/NFATC3 by dephosphorylation.
* NFATC2/NFATC1/NFATC3 induces expression of IL17A, IL17F, IL21 and IL22.
* AHR indirectly activates IL17A, IL17F, IL21 and IL22.
* The complex of RORC + RORA induces expression of IL17A, IL17F, IL21 and IL22.
* CHUK/IKBKB/IKBKG phosphorylates NFKBIB/NFKBIA.
* IL4 activates the complex of JAK1/JAK3 + IL4R.
* LAT activates PLCG1.
* LAT indirectly activates MAPK3/MAPK1, MAPK13 group and MAPK8/MAPK9/MAPK10.
* PLCG1 activates D-myo-Inositol 1,4,5-trisphosphate and Diacylglycerol.
* Diacylglycerol activates PRKCQ.
* MAPK13 group activates JUN by phosphorylation.
* MAPK3/MAPK1 activates FOS by phosphorylation.
* MAPK8/MAPK9/MAPK10 activates JUN by phosphorylation.
* IL4R activates STAT6.
* IL27/EBI3 activates the complex of JAK1/JAK2 + TYK2.
* IFNG activates the complex of JAK1/JAK2 + IFNGR1/IFNGR2.
* IFNGR1/IFNGR2 activates STAT1.
* STAT1 induces expression of TBX21.
* TBX21 inhibits RUNX1.
* RUNX1 induces expression of RORC.
* SMAD2/SMAD3/SMAD4 induces expression of FOXP3.
* IL2 activates the complex of JAK1/JAK3 + IL2RA/IL2RB.
* Retinoate indirectly activates RXRA/RXRB/RXRG.
* RXRA/RXRB/RXRG induces expression of FOXP3.
* IL2RA/IL2RB activates 138392140 [STAT5A]/138392139 [STAT5B].
* 138392140 [STAT5A]/138392139 [STAT5B] induces expression of FOXP3.
* FOXP3 binds RUNX1.
* FOXP3 inhibits RORC.
* RORC induces expression of IL17A, IL17F, IL21 and IL22.

## Genes
* PLCG1 (138401153): phosphatidylinositol phospholipase C, gamma-1 [K01116; EC 3.1.4.11]
* NFKB1 (138394013): nuclear factor NF-kappa-B p105 subunit [K02580]
* NFKBIB (138374340): NF-kappa-B inhibitor beta [K02581]
* PPP3CB (138376633): serine/threonine-protein phosphatase 2B catalytic subunit [K04348; EC 3.1.3.16]
* PPP3CC (138393730): serine/threonine-protein phosphatase 2B catalytic subunit [K04348; EC 3.1.3.16]
* PPP3CA (138393934): serine/threonine-protein phosphatase 2B catalytic subunit [K04348; EC 3.1.3.16]
* MAPK3 (138394041): mitogen-activated protein kinase 1/3 [K04371; EC 2.7.11.24]
* MAPK1 (138401920): mitogen-activated protein kinase 1/3 [K04371; EC 2.7.11.24]
* FOS (138380739): proto-oncogene protein c-fos [K04379]
* IL1R1 (138399613): interleukin 1 receptor type I [K04386]
* TGFBR2 (138388072): TGF-beta receptor type-2 [K04388; EC 2.7.11.30]
* MAPK8 (138375976): mitogen-activated protein kinase 8/9/10 (c-Jun N-terminal kinase) [K04440; EC 2.7.11.24]
* MAPK9 (138383512): mitogen-activated protein kinase 8/9/10 (c-Jun N-terminal kinase) [K04440; EC 2.7.11.24]
* MAPK10 (138393970): mitogen-activated protein kinase 8/9/10 (c-Jun N-terminal kinase) [K04440; EC 2.7.11.24]
* MAPK13 (138395244): p38 MAP kinase [K04441; EC 2.7.11.24]
* MAPK14 (138395533): p38 MAP kinase [K04441; EC 2.7.11.24]
* MAPK11 (138396253): p38 MAP kinase [K04441; EC 2.7.11.24]
* MAPK12 (138397578): p38 MAP kinase [K04441; EC 2.7.11.24]
* NFATC1 (138383435): nuclear factor of activated T-cells, cytoplasmic 1 [K04446]
* JAK2 (138387249): Janus kinase 2 [K04447; EC 2.7.10.2]
* JUN (138389557): transcription factor AP-1 [K04448]
* CHUK (138376631): inhibitor of nuclear factor kappa-B kinase subunit alpha [K04467; EC 2.7.11.10]
* SMAD2 (138383299): mothers against decapentaplegic homolog 2 [K04500]
* SMAD4 (138383283): mothers against decapentaplegic homolog 4 [K04501]
* IL1B (138399932): interleukin 1 beta [K04519]
* TGFBR1 (138388434): TGF-beta receptor type-1 [K04674; EC 2.7.11.30]
* IFNG (138396723): interferon gamma [K04687]
* STAT3 (138392149): signal transducer and activator of transcription 3 [K04692]
* IL1RAP (138386401): interleukin 1 receptor accessory protein [K04723]
* NFKBIA (138378882): NF-kappa-B inhibitor alpha [K04734]
* RELA (138385332): transcription factor p65 [K04735]
* IL6R (138390810): interleukin 6 receptor [K05055]
* IL6ST (138398402): interleukin 6 signal transducer [K05060]
* IL23R (138389587): interleukin 23 receptor [K05065]
* IL2RA (138375357): interleukin 2 receptor alpha [K05068]
* IL2RB (138396555): interleukin 2 receptor beta [K05069]
* IL4R (138394625): interleukin 4 receptor [K05071]
* IL21R (138394063): interleukin 21 receptor [K05075]
* IFNGR1 (138395265): interferon gamma receptor 1 [K05132]
* IFNGR2 (138387854): interferon gamma receptor 2 [K05133]
* IL6 (138376969): interleukin 6 [K05405]
* IL23A (138396903): interleukin 23 subunit alpha [K05426]
* IL2 (138398898): interleukin 2 [K05429]
* IL4 (138393025): interleukin 4 [K05430]
* IL21 (138399046): interleukin 21 [K05434]
* IL22 (138397140): interleukin 22 [K05445]
* IL17A (138395737): interleukin 17A [K05489]
* IL17F (138395941): interleukin 17F [K05494]
* LCK (138389323): lymphocyte cell-specific protein tyrosine kinase [K05856; EC 2.7.10.2]
* PPP3R2 (138387451): serine/threonine-protein phosphatase 2B regulatory subunit [K06268]
* PPP3R1 (138399601): serine/threonine-protein phosphatase 2B regulatory subunit [K06268]
* CD3D (138383792): T-cell surface glycoprotein CD3 delta chain [K06450]
* CD3G (138383791): T-cell surface glycoprotein CD3 gamma chain [K06452]
* CD247 (138390206): CD3Z antigen, zeta polypeptide [K06453]
* CD4 (138397552): T-cell surface glycoprotein CD4 [K06454]
* MTOR (138390449): serine/threonine-protein kinase mTOR [K07203; EC 2.7.11.1]
* IKBKB (138393648): inhibitor of nuclear factor kappa-B kinase subunit beta [K07209; EC 2.7.11.10]
* IKBKG (138378585): inhibitor of nuclear factor kappa-B kinase subunit gamma [K07210]
* LAT (138394600): linker for activation of T cells family member 1 [K07362]
* HIF1A (138380665): hypoxia-inducible factor 1 alpha [K08268]
* RUNX1 (138386097): runt-related transcription factor 1 [K08367]
* RXRA (138388547): retinoid X receptor alpha [K08524]
* RXRB (138395866): retinoid X receptor beta [K08525]
* RXRG (138390218): retinoid X receptor gamma [K08526]
* RORA (138392477): RAR-related orphan receptor alpha [K08532]
* RORC (138390821): RAR-related orphan receptor gamma [K08534]
* AHR (138377182): aryl hydrocarbon receptor [K09093]
* IRF4 (138398951): interferon regulatory factor 4 [K09445]
* 138401171: interferon regulatory factor 4 [K09445]
* FOXP3 (138378171): forkhead box P3 [K10163]
* TBX21 (138391512): T-box protein 21 [K10166]
* JAK1 (138390678): Janus kinase 1 [K11217; EC 2.7.10.2]
* JAK3 (138399181): Janus kinase 3 [K11218; EC 2.7.10.2]
* TYK2 (138389693): non-receptor tyrosine-protein kinase TYK2 [K11219; EC 2.7.10.2]
* STAT1 (138396299): signal transducer and activator of transcription 1 [K11220]
* 138392140: signal transducer and activator of transcription 5A [K11223]
* 138392139: signal transducer and activator of transcription 5B [K11224]
* STAT6 (138397362): signal transducer and activator of transcription 6 [K11225]
* TGFB1 (138374428): transforming growth factor beta-1 [K13375]
* NFATC2 (138400739): nuclear factor of activated T-cells, cytoplasmic 2 [K17332]
* NFATC3 (138373748): nuclear factor of activated T-cells, cytoplasmic 3 [K17333]
* PRKCQ (138375265): novel protein kinase C theta type [K18052; EC 2.7.11.13]
* IL27 (138394546): interleukin 27 subunit alpha [K22629]
* SMAD3 (138392131): mothers against decapentaplegic homolog 3 [K23605]
* EBI3 (138397576): interleukin 27 subunit beta [K24476]
